A KEGG organism pathway
Organism: Azoarcus olearius BH72 (Prokaryotes > Bacteria > Betaproteobacteria > Azoarcus)
Derived from the reference map by orthology, which does not show that the pathway is active here.

Reactions
* 2-Chloroethanol => Chloroacetaldehyde. 2-Chloroethanol + 2 Ferricytochrome c <=> Chloroacetaldehyde + 2 Ferrocytochrome c + 2 H+ (R05285, EC 1.1.2.8). Catalysed by alcohol dehydrogenase (cytochrome c): exaA3 (azo2975), exaA5 (azo3865).
* Chloroacetaldehyde => Chloroacetic acid. Chloroacetaldehyde + NAD+ + H2O <=> Chloroacetic acid + NADH + H+ (R05286, EC 1.2.1.3). Catalysed by aldehyde dehydrogenase (NAD+): aldH (azo0215), cddD (azo2852).
* Chloroacetic acid => Glycolate. Chloroacetic acid + H2O <=> Glycolate + Hydrochloric acid (R05287, EC 3.8.1.2, 3.8.1.3). Catalysed by 2-haloacid dehalogenase: hadL (azo0216); haloacetate dehalogenase: dehH (azo0046).
* trans-3-Chloro-2-propene-1-ol => trans-3-Chloroallyl aldehyde. trans-3-Chloro-2-propene-1-ol + NAD+ <=> trans-3-Chloroallyl aldehyde + NADH + H+ (R05233, EC 1.1.1.1). Catalysed by S-(hydroxymethyl)glutathione dehydrogenase / alcohol dehydrogenase: adhC (azo3623); alcohol dehydrogenase, propanol-preferring: adhA (azo0111).
* trans-3-Chloroallyl aldehyde => trans-3-Chloroacrylic acid. trans-3-Chloroallyl aldehyde + H2O <=> trans-3-Chloroacrylic acid + 2 H+ (R05237, EC 1.2.1.3). Catalysed by aldehyde dehydrogenase (NAD+): aldH, cddD.
* cis-3-Chloro-2-propene-1-ol => cis-3-Chloroallyl aldehyde. cis-3-Chloro-2-propene-1-ol + NAD+ <=> cis-3-Chloroallyl aldehyde + NADH + H+ (R05234, EC 1.1.1.1). Catalysed by S-(hydroxymethyl)glutathione dehydrogenase / alcohol dehydrogenase: adhC; alcohol dehydrogenase, propanol-preferring: adhA.
* cis-3-Chloroallyl aldehyde => cis-3-Chloroacrylic acid. cis-3-Chloroallyl aldehyde + H2O <=> cis-3-Chloroacrylic acid + 2 H+ (R05238, EC 1.2.1.3). Catalysed by aldehyde dehydrogenase (NAD+): aldH, cddD.
* Acetylene => Ethylene. Acetylene + Reduced ferredoxin + 2 H+ + ATP + H2O <=> Ethylene + Oxidized ferredoxin + ADP + Orthophosphate (R05496, EC 1.18.6.1). Catalysed by nitrogenase molybdenum-iron protein alpha chain: nifD (azo0539); nitrogenase iron protein NifH: nifH (azo0538); nitrogenase molybdenum-iron protein beta chain: nifK (azo0540).

This pathway is Chloroalkane and chloroalkene degradation - Azoarcus olearius BH72.
KEGG pathway azo00625
Class: Metabolism > Xenobiotics biodegradation and metabolism
